A KEGG organism pathway
Organism: Belliella baltica (Prokaryotes > Bacteria > Bacteroidota > Belliella)
Derived from the reference map by orthology, which does not show that the pathway is active here.

## Reaction sequence 1
(1) Pyruvate + Thiamin diphosphate => 2-(alpha-Hydroxyethyl)thiamine diphosphate. Pyruvate + Thiamin diphosphate <=> 2-(alpha-Hydroxyethyl)thiamine diphosphate + CO2 (R00014, EC 1.2.4.1). Catalysed by pyruvate dehydrogenase E1 component subunit alpha: Belba_1154; pyruvate dehydrogenase E1 component subunit beta: Belba_0058.
(2) 2-(alpha-Hydroxyethyl)thiamine diphosphate + Enzyme N6-(lipoyl)lysine <=> [Dihydrolipoyllysine-residue acetyltransferase] S-acetyldihydrolipoyllysine + Thiamin diphosphate (R03270, EC 1.2.4.1). Catalysed by pyruvate dehydrogenase E1 component subunit alpha: Belba_1154; pyruvate dehydrogenase E1 component subunit beta: Belba_0058.
(3) [Dihydrolipoyllysine-residue acetyltransferase] S-acetyldihydrolipoyllysine => Acetyl-CoA + Enzyme N6-(dihydrolipoyl)lysine. Acetyl-CoA + Enzyme N6-(dihydrolipoyl)lysine <=> CoA + [Dihydrolipoyllysine-residue acetyltransferase] S-acetyldihydrolipoyllysine (R02569, EC 2.3.1.12). Catalysed by pyruvate dehydrogenase E2 component (dihydrolipoyllysine-residue acetyltransferase): Belba_2265.
- Alternative to steps 1-3: Pyruvate => Acetyl-CoA. Pyruvate + CoA + NAD+ <=> Acetyl-CoA + CO2 + NADH + H+ (R00209, EC 1.2.1.104). Catalysed by pyruvate dehydrogenase E1 component subunit alpha: Belba_1154; pyruvate dehydrogenase E1 component subunit beta: Belba_0058; dihydrolipoyl dehydrogenase: Belba_1343, Belba_1843; pyruvate dehydrogenase E2 component (dihydrolipoyllysine-residue acetyltransferase): Belba_2265.
(4) Enzyme N6-(dihydrolipoyl)lysine <=> Enzyme N6-(lipoyl)lysine. Enzyme N6-(dihydrolipoyl)lysine + NAD+ <=> Enzyme N6-(lipoyl)lysine + NADH + H+ (R07618, EC 1.8.1.4). Catalysed by dihydrolipoyl dehydrogenase: Belba_1343, Belba_1843.

## Reaction sequence 2
(1) Octanoyl-[acp] => [Lipoyl-carrier protein E2]-N6-octanoyl-L-lysine. Octanoyl-[acp] + Lipoyl-carrier protein E2 <=> [Lipoyl-carrier protein E2]-N6-octanoyl-L-lysine + Acyl-carrier protein (R12427, EC 2.3.1.181). Catalysed by lipoyl(octanoyl) transferase: Belba_3833.
(2) [Lipoyl-carrier protein E2]-N6-octanoyl-L-lysine => Enzyme N6-(dihydrolipoyl)lysine. [Lipoyl-carrier protein E2]-N6-octanoyl-L-lysine + [Fe-S] cluster scaffold protein carrying a [4Fe-4S]2+ cluster + 2 S-Adenosyl-L-methionine + 2 Reduced [2Fe-2S] ferredoxin + 8 H+ <=> Enzyme N6-(dihydrolipoyl)lysine + [Fe-S] cluster scaffold protein + 2 Hydrogen sulfide + 4 Fe2+ + 2 L-Methionine + 2 5'-Deoxyadenosine + 2 Oxidized [2Fe-2S] ferredoxin (R12423, EC 2.8.1.8). Catalysed by lipoyl synthase: Belba_1539.
(3) From the substrate of step 1: Octanoyl-[acp] => [Glycine cleavage system H]-N6-octanoyl-L-lysine. Octanoyl-[acp] + Glycine cleavage system H <=> [Glycine cleavage system H]-N6-octanoyl-L-lysine + Acyl-carrier protein (R12428, EC 2.3.1.181). Catalysed by lipoyl(octanoyl) transferase: Belba_3833.
(4) [Glycine cleavage system H]-N6-octanoyl-L-lysine => Dihydrolipoylprotein. [Glycine cleavage system H]-N6-octanoyl-L-lysine + [Fe-S] cluster scaffold protein carrying a [4Fe-4S]2+ cluster + 2 S-Adenosyl-L-methionine + 2 Reduced [2Fe-2S] ferredoxin + 8 H+ <=> Dihydrolipoylprotein + [Fe-S] cluster scaffold protein + 2 Hydrogen sulfide + 4 Fe2+ + 2 L-Methionine + 2 5'-Deoxyadenosine + 2 Oxidized [2Fe-2S] ferredoxin (R12424, EC 2.8.1.8). Catalysed by lipoyl synthase: Belba_1539.

## Reaction sequence 3
(1) Glycine + Lipoylprotein <=> [Protein]-S8-aminomethyldihydrolipoyllysine + CO2 (R03425, EC 1.4.4.2). Catalysed by glycine cleavage system P protein (glycine dehydrogenase): Belba_1549.
(2) [Protein]-S8-aminomethyldihydrolipoyllysine + Tetrahydrofolate <=> Dihydrolipoylprotein + 5,10-Methylenetetrahydrofolate + Ammonia (R04125, EC 2.1.2.10). Catalysed by glycine cleavage system T protein (aminomethyltransferase): Belba_1969.
(3) Dihydrolipoylprotein <=> Lipoylprotein. Dihydrolipoylprotein + NAD+ <=> Lipoylprotein + NADH + H+ (R03815, EC 1.8.1.4). Catalysed by dihydrolipoyl dehydrogenase: Belba_1343, Belba_1843.
(4) From the substrate of step 2: Glycine + Tetrahydrofolate => Ammonia + 5,10-Methylenetetrahydrofolate. Glycine + Tetrahydrofolate + NAD+ <=> 5,10-Methylenetetrahydrofolate + Ammonia + CO2 + NADH + H+ (R01221, EC 1.4.1.27). Catalysed by glycine cleavage system P protein (glycine dehydrogenase): Belba_1549; dihydrolipoyl dehydrogenase: Belba_1343, Belba_1843; glycine cleavage system T protein (aminomethyltransferase): Belba_1969; glycine cleavage system H protein: Belba_0116.

## Further reactions
- 2-Oxoglutarate + Thiamin diphosphate => 3-Carboxy-1-hydroxypropyl-ThPP. 2-Oxoglutarate + Thiamin diphosphate <=> 3-Carboxy-1-hydroxypropyl-ThPP + CO2 (R00621, EC 1.2.4.2). Catalysed by 2-oxoglutarate dehydrogenase E1 component: Belba_1340.
- 3-Carboxy-1-hydroxypropyl-ThPP + Enzyme N6-(lipoyl)lysine <=> [Dihydrolipoyllysine-residue succinyltransferase] S-succinyldihydrolipoyllysine + Thiamin diphosphate (R03316, EC 1.2.4.2). Catalysed by 2-oxoglutarate dehydrogenase E1 component: Belba_1340.
- Links Thiamin diphosphate + 3-Methyl-2-oxobutanoic acid and 2-Methyl-1-hydroxypropyl-ThPP. 3-Methyl-2-oxobutanoic acid + Thiamin diphosphate <=> 2-Methyl-1-hydroxypropyl-ThPP + CO2 (R07599, EC 1.2.4.4). Catalysed by 2-oxoisovalerate dehydrogenase E1 component: Belba_0214.
- Links 2-Methyl-1-hydroxypropyl-ThPP + Enzyme N6-(lipoyl)lysine and Thiamin diphosphate + [Dihydrolipoyllysine-residue (2-methylpropanoyl)transferase] S-(2-methylpropanoyl)dihydrolipoyllysine. 2-Methyl-1-hydroxypropyl-ThPP + Enzyme N6-(lipoyl)lysine <=> [Dihydrolipoyllysine-residue (2-methylpropanoyl)transferase] S-(2-methylpropanoyl)dihydrolipoyllysine + Thiamin diphosphate (R07600, EC 1.2.4.4). Catalysed by 2-oxoisovalerate dehydrogenase E1 component: Belba_0214.
- Links Thiamin diphosphate + 4-Methyl-2-oxopentanoate and 3-Methyl-1-hydroxybutyl-ThPP. 4-Methyl-2-oxopentanoate + Thiamin diphosphate <=> 3-Methyl-1-hydroxybutyl-ThPP + CO2 (R07601, EC 1.2.4.4). Catalysed by 2-oxoisovalerate dehydrogenase E1 component: Belba_0214.
- Links 3-Methyl-1-hydroxybutyl-ThPP + Enzyme N6-(lipoyl)lysine and Thiamin diphosphate + [Dihydrolipoyllysine-residue (2-methylpropanoyl)transferase] S-(3-methylbutanoyl)dihydrolipoyllysine. 3-Methyl-1-hydroxybutyl-ThPP + Enzyme N6-(lipoyl)lysine <=> [Dihydrolipoyllysine-residue (2-methylpropanoyl)transferase] S-(3-methylbutanoyl)dihydrolipoyllysine + Thiamin diphosphate (R07602, EC 1.2.4.4). Catalysed by 2-oxoisovalerate dehydrogenase E1 component: Belba_0214.
- Links Thiamin diphosphate + (S)-3-Methyl-2-oxopentanoic acid and 2-Methyl-1-hydroxybutyl-ThPP. (S)-3-Methyl-2-oxopentanoic acid + Thiamin diphosphate <=> 2-Methyl-1-hydroxybutyl-ThPP + CO2 (R07603, EC 1.2.4.4). Catalysed by 2-oxoisovalerate dehydrogenase E1 component: Belba_0214.
- Links 2-Methyl-1-hydroxybutyl-ThPP + Enzyme N6-(lipoyl)lysine and Thiamin diphosphate + [Dihydrolipoyllysine-residue (2-methylpropanoyl)transferase] S-(2-methylbutanoyl)dihydrolipoyllysine. 2-Methyl-1-hydroxybutyl-ThPP + Enzyme N6-(lipoyl)lysine <=> [Dihydrolipoyllysine-residue (2-methylpropanoyl)transferase] S-(2-methylbutanoyl)dihydrolipoyllysine + Thiamin diphosphate (R07604, EC 1.2.4.4). Catalysed by 2-oxoisovalerate dehydrogenase E1 component: Belba_0214.
- [Dihydrolipoyllysine-residue succinyltransferase] S-glutaryldihydrolipoyllysine => Enzyme N6-(dihydrolipoyl)lysine + Glutaryl-CoA. Glutaryl-CoA + Enzyme N6-(dihydrolipoyl)lysine <=> CoA + [Dihydrolipoyllysine-residue succinyltransferase] S-glutaryldihydrolipoyllysine (R02571, EC 2.3.1.61). Catalysed by 2-oxoglutarate dehydrogenase E2 component (dihydrolipoamide succinyltransferase): Belba_1341, Belba_3555.
- [Dihydrolipoyllysine-residue succinyltransferase] S-succinyldihydrolipoyllysine => Succinyl-CoA + Enzyme N6-(dihydrolipoyl)lysine. Succinyl-CoA + Enzyme N6-(dihydrolipoyl)lysine <=> CoA + [Dihydrolipoyllysine-residue succinyltransferase] S-succinyldihydrolipoyllysine (R02570, EC 2.3.1.61). Catalysed by 2-oxoglutarate dehydrogenase E2 component (dihydrolipoamide succinyltransferase): Belba_1341, Belba_3555.

Name of this pathway: Lipoic acid metabolism - Belliella baltica
KEGG pathway bbd00785
Class: Metabolism > Metabolism of cofactors and vitamins

## Modules complete in this genome
- Glycine cleavage system (M00621)
- Pyruvate oxidation, pyruvate => acetyl-CoA (M00307)
- Lipoic acid biosynthesis, plants and bacteria, octanoyl-ACP => dihydrolipoyl-E2/H (M00881)
